Thiamine diphosphate biosynthesis in Corynebacterium phocae

Class: Cofactor biosynthesis. Proteins placed by automatic annotation (unreviewed entries).

Sub-pathway: thiamine phosphate from 4-amino-2-methyl-5-diphosphomethylpyrimidine and 4-methyl-5-(2-phosphoethyl)-thiazole
Step 1 of 1: thiamine phosphate synthase (EC 2.5.1.3). Genes: thiE (CPHO_04725, A0A1L7D2K9)
  2-[(2R,5Z)-2-carboxy-4-methylthiazol-5(2H)-ylidene]ethyl phosphate + 4-amino-2-methyl-5-(diphosphooxymethyl)pyrimidine + 2 H(+) = thiamine phosphate + CO2 + diphosphate [RHEA:47844]
  2-(2-carboxy-4-methylthiazol-5-yl)ethyl phosphate + 4-amino-2-methyl-5-(diphosphooxymethyl)pyrimidine + 2 H(+) = thiamine phosphate + CO2 + diphosphate [RHEA:47848]
  4-methyl-5-(2-phosphooxyethyl)-thiazole + 4-amino-2-methyl-5-(diphosphooxymethyl)pyrimidine + H(+) = thiamine phosphate + diphosphate [RHEA:22328]
Step 1 of 1: thiamine phosphate synthase (EC 2.5.1.3); hydroxymethylpyrimidine kinase (EC 2.7.1.49); phosphooxymethylpyrimidine kinase (EC 2.7.4.7). Genes: CPHO_06185 (A0A1L7D302)
  2-(2-carboxy-4-methylthiazol-5-yl)ethyl phosphate + 4-amino-2-methyl-5-(diphosphooxymethyl)pyrimidine + 2 H(+) = thiamine phosphate + CO2 + diphosphate [RHEA:47848]
  4-methyl-5-(2-phosphooxyethyl)-thiazole + 4-amino-2-methyl-5-(diphosphooxymethyl)pyrimidine + H(+) = thiamine phosphate + diphosphate [RHEA:22328]
  2-[(2R,5Z)-2-carboxy-4-methylthiazol-5(2H)-ylidene]ethyl phosphate + 4-amino-2-methyl-5-(diphosphooxymethyl)pyrimidine + 2 H(+) = thiamine phosphate + CO2 + diphosphate [RHEA:47844]
  4-amino-5-hydroxymethyl-2-methylpyrimidine + ATP = 4-amino-2-methyl-5-(phosphooxymethyl)pyrimidine + ADP + H(+) [RHEA:23096]
  4-amino-2-methyl-5-(phosphooxymethyl)pyrimidine + ATP = 4-amino-2-methyl-5-(diphosphooxymethyl)pyrimidine + ADP [RHEA:19893]

Sub-pathway: thiamine diphosphate from thiamine phosphate
Step 1 of 1: thiamine-phosphate kinase (EC 2.7.4.16). Genes: thiL (CPHO_06630, A0A1L7D6E2)
  thiamine phosphate + ATP = thiamine diphosphate + ADP [RHEA:15913]

Not placed at a step:
Member: glycine oxidase (EC 1.4.3.19). Genes: CPHO_04720 (A0A1L7D2C3)
  glycine + O2 + H2O = glyoxylate + H2O2 + NH4(+) [RHEA:11532]
Member: phosphomethylpyrimidine synthase (EC 4.1.99.17). Genes: thiC (CPHO_01410, A0A1L7D149)
  5-amino-1-(5-phospho-beta-D-ribosyl)imidazole + S-adenosyl-L-methionine = 4-amino-2-methyl-5-(phosphooxymethyl)pyrimidine + CO + 5'-deoxyadenosine + formate + L-methionine + 3 H(+) [RHEA:24840]
Member: thiazole synthase (EC 2.8.1.10). Genes: thiG (CPHO_04710, A0A1L7D6U0)
  [ThiS sulfur-carrier protein]-C-terminal-Gly-aminoethanethioate + 2-iminoacetate + 1-deoxy-D-xylulose 5-phosphate = [ThiS sulfur-carrier protein]-C-terminal Gly-Gly + 2-[(2R,5Z)-2-carboxy-4-methylthiazol-5(2H)-ylidene]ethyl phosphate + 2 H2O + H(+) [RHEA:26297]
